# Retinol metabolism - Parasteatoda tepidariorum (common house spider)
KEGG pathway ptep00830
Organism: Parasteatoda tepidariorum (common house spider) (Eukaryotes > Animals > other Arthropods > Chelicerates)
Genes are placed on KEGG's reference pathway by orthology. The organism may not use every step.
Class: Metabolism > Metabolism of cofactors and vitamins

Reactions
* Retinal => Retinoate. Retinal + NAD+ + H2O <=> Retinoate + NADH + H+ (R02123, EC 1.2.1.36). Catalysed by retinal dehydrogenase: 107449834, 107449839, 107454366.
* 11-cis-Retinol => 11-cis-Retinyl palmitate. Palmitoyl-CoA + 11-cis-Retinol <=> CoA + 11-cis-Retinyl palmitate (R08381, EC 2.3.1.76). Catalysed by diacylglycerol O-acyltransferase 1: mdy (107450283).
* 9-cis-Retinal => 9-cis-Retinoic acid. 9-cis-Retinal + NAD+ + H2O <=> 9-cis-Retinoic acid + NADH + H+ (R08385, EC 1.2.1.36). Catalysed by retinal dehydrogenase: 107449834, 107449839, 107454366.
* 9-cis-Retinol <=> 9-cis-Retinal. 9-cis-Retinol + NADP+ <=> 9-cis-Retinal + NADPH + H+ (R08383, EC 1.1.1.-). Catalysed by dehydrogenase/reductase SDR family member 4: Dhrs4 (107443734); retinol dehydrogenase 12: 107439123.
* Retinol <=> Retinal. Retinol + NAD+ <=> Retinal + NADH + H+ (R02124, EC 1.1.1.1, 1.1.1.105). Catalysed by S-(hydroxymethyl)glutathione dehydrogenase / alcohol dehydrogenase: Fdh (107438658), 107446064, 107446065, 107446066, 107446067, 107449196, 107449201; all-trans-retinol dehydrogenase (NAD+): 107437685, 107438429, 107438430, 107442888, 107447068, 107455476.
* Retinol => Retinyl ester. Acyl-CoA + Retinol <=> CoA + Retinyl ester (R02366, EC 2.3.1.76). Catalysed by diacylglycerol O-acyltransferase 1: mdy.
* Retinol <=> Retinyl palmitate. Palmitoyl-CoA + Retinol <=> CoA + Retinyl palmitate (R02367, EC 2.3.1.76). Catalysed by diacylglycerol O-acyltransferase 1: mdy.
* Retinol <=> Retinal. Retinol + NADP+ <=> Retinal + NADPH + H+ (R08379, EC 1.1.1.300). Catalysed by dehydrogenase/reductase SDR family member 4: Dhrs4; retinol dehydrogenase 12: 107439123.

Compounds on the reference map, across all species
Retinal; Retinol; Retinoate; Rhodopsin; 11-cis-Retinol; Retinyl ester; beta-Carotene; 11-cis-Retinal; Retinyl palmitate; 11-cis-Retinyl palmitate; Bathorhodopsin; Lumirhodopsin; Metarhodopsin; Iodopsin; all-trans-Retinoyl-beta-glucuronide; all-trans-13,14-Dihydroretinol; 9-cis-Retinoic acid; all-trans-4-Hydroxyretinoic acid; all-trans-4-Oxoretinoic acid; all-trans-18-Hydroxyretinoic acid; all-trans-5,6-Epoxyretinoic acid; 9-cis-Retinal; 9-cis-Retinol; 4-Oxoretinol; all-trans-3,4-Didehydroretinol
